MapMan bin: Protein biosynthesis > translation initiation > Pre-Initiation Complex (PIC) module > eIF2 Met-tRNA binding factor activity > eIF2-alpha kinase (GCN2)
Species: Ananas comosus
Database: MapMan bin assignment (PLAZA 5.0)
Identifier: 17.4.1.2.5
Parent bin: Protein biosynthesis > translation initiation > Pre-Initiation Complex (PIC) module > eIF2 Met-tRNA binding factor activity

Genes assigned to this bin (1):
- Aco008052
